One subsystem of EMBL GEMs Rhodospirillum rubrum ATCC 11170, a genome-scale metabolic model of Rhodospirillum rubrum ATCC 11170: 11 reactions and 8 genes.
The model file names no subsystems; reactions are grouped by the subsystem or pathway that their identifiers have in BiGG, VMH, KEGG or MetaCyc, so a group may be only a fragment of its pathway.

reaction | equation | compartment | EC | gene rule | PMID
Alkaline phosphatase  Dihydroneopterin | 2-Amino-4-hydroxy-6-(erythro-1,2,3-trihydroxypropyl)dihydropteridine triphosphate + 3 H2O -> Dihydroneopterin + 2 H+ + 3 Phosphate | cytosol | 3.1.3.1 | YP_426377.1 | -
Glycolaldehyde dehydrogenase | Glycolaldehyde + H2O + NAD+ -> Glycolate + 2 H+ + NADH | cytosol | 1.2.1.21 | - | -
2-amino-4-hydroxy-6-hydroxymethyldihydropteridine diphosphokinase | ATP + 2 Amino 4 hydroxy 6 hydroxymethyl 7 8 dihydropteridine -> AMP + H+ + 2 Amino 4 hydroxy 6 hydroxymethyl 7 8 dihydropteridine diphosphate | cytosol | - | YP_426945.1 | -
Dihydropteroate synthase | 4-Aminobenzoate + 2 Amino 4 hydroxy 6 hydroxymethyl 7 8 dihydropteridine diphosphate -> Dihydropteroate + Diphosphate | cytosol | 2.5.1.15 | YP_426187.1 or YP_426945.1 | -
Methylenetetrahydrofolate dehydrogenase (NADP) | 5,10-Methylenetetrahydrofolate + NADP+ <-> 5,10-Methenyltetrahydrofolate + NADPH | cytosol | 1.5.1.5 | YP_425648.1 | -
Methenyltetrahydrofolate cyclohydrolase | H2O + 5,10-Methenyltetrahydrofolate <-> 10-Formyltetrahydrofolate + H+ | cytosol | 3.5.4.9 | YP_425648.1 | -
Formyltetrahydrofolate deformylase | 10-Formyltetrahydrofolate + H2O -> Formate + H+ + 5,6,7,8-Tetrahydrofolate | cytosol | 3.5.1.10 | YP_425647.1 | -
Tetrahydrofolate aminomethyltransferase | H2O + 5,10-Methenyltetrahydrofolate -> 5-Formyltetrahydrofolate + H+ | cytosol | 2.1.2.10 | YP_426914.1 | -
Aminomethyltransferase | 5-Formyltetrahydrofolate + H+ -> H2O + 5,10-Methenyltetrahydrofolate | cytosol | 2.1.2.10 | YP_426172.1 | -
5,10-methylenetetrahydrofolate reductase (NADH) | 2 H+ + 5,10-Methylenetetrahydrofolate + NADH -> 5-Methyltetrahydrofolate + NAD+ | cytosol | 1.5.1.20 | YP_426617.1 | -
5,10-methylenetetrahydrofolate reductase (NADH) | H+ + 5,10-Methylenetetrahydrofolate + NADH -> 5-Methyltetrahydrofolate + NAD+ | cytosol | 1.5.1.20 | YP_426617.1 | -

Genes: YP_426377.1, YP_426187.1, YP_426945.1, YP_426172.1, YP_425647.1, YP_425648.1, YP_426617.1, YP_426914.1

Subsystem: Folate Metabolism